Organism: Carica papaya
Source: MapMan bin assignment (PLAZA 5.0)

Genes assigned to this bin (2):
- Cpa.g.sc43.143
- Cpa.g.sc43.140

MapMan bin: Cell cycle organisation > DNA replication > preinitiation > origin recognition complex > component ORC3
Identifier: 13.2.1.1.3
Parent bin: Cell cycle organisation > DNA replication > preinitiation > origin recognition complex
